Organism: Halothermothrix orenii H 168, genome GCF_000020485.1 (Clostridia); 1 of 17 orthologous groups of one pathway present.

- CTD-B, Type IX system secreted protein, contains C-terminal sorting domain type B (COG6085): HORE_RS10555 (WP_015923756.1, 1248 aa)
Not found in this genome: PorK (COG6063), PorL (COG6064), PorM (COG6065), PorN (COG6066), PorP (COG6067), PorQ (COG6068), PorT (COG6069), PorU (COG6070), PorV (COG6071), PorW (COG6072), Plug (COG6074), PorX (COG6076), SprA (COG6073), SprB (COG6075), CTD-A (COG6083), CTD-C (COG6086)

Pathway or system: Type IX secretion/gliding motility system.
